A KEGG organism pathway
Organism: Thermosulfidibacter takaii (Prokaryotes > Bacteria > Thermosulfidibacterota > Thermosulfidibacter)
Genes are placed on KEGG's reference pathway by orthology. The organism may not use every step.

[Reaction sequence 1 (genes listed for only part of it)]
(1) Pyruvate => (R)-2-Methylmalate. Reaction R07399. No gene is listed for this step.
(2) (R)-2-Methylmalate <=> 2-Methylmaleate. (R)-2-Methylmalate <=> 2-Methylmaleate + H2O (R03896, EC 4.2.1.35). Catalysed by 3-isopropylmalate/(R)-2-methylmalate dehydratase large subunit: leuC (TST_1485); 3-isopropylmalate/(R)-2-methylmalate dehydratase small subunit: leuD (TST_1484).
(3) 2-Methylmaleate <=> D-erythro-3-Methylmalate. 2-Methylmaleate + H2O <=> D-erythro-3-Methylmalate (R03898, EC 4.2.1.35). Catalysed by 3-isopropylmalate/(R)-2-methylmalate dehydratase large subunit: leuC; 3-isopropylmalate/(R)-2-methylmalate dehydratase small subunit: leuD.
(4) D-erythro-3-Methylmalate <=> 2-Oxobutanoate. 2-Oxobutanoate + CO2 + NADH + H+ <=> D-erythro-3-Methylmalate + NAD+ (R00994, EC 1.1.1.85). Catalysed by 3-isopropylmalate dehydrogenase: leuB (TST_1483).

[Further reactions]
  Pyruvate => (S)-2-Acetolactate. (S)-2-Acetolactate + CO2 <=> 2 Pyruvate (R00226, EC 2.2.1.6). Catalysed by acetolactate synthase I/II/III large subunit: ilvB (TST_1272); acetolactate synthase I/III small subunit: ilvH (TST_1271).
  Itaconate <=> Itaconyl-CoA. ATP + Itaconate + CoA <=> ADP + Orthophosphate + Itaconyl-CoA (R02404, EC 6.2.1.5). Catalysed by succinyl-CoA synthetase alpha subunit: sucD (TST_0792); succinyl-CoA synthetase beta subunit: sucC (TST_0791).

[Compounds on the reference map, across all species]
Pyruvate; Acetyl-CoA; L-Glutamate; 2-Oxoglutarate; Acetate; Glyoxylate; Propanoyl-CoA; 2-Oxobutanoate; cis-Aconitate; Itaconate; Itaconyl-CoA; 4-Methylene-L-glutamate; (R)-Acetoin; (3S)-Citramalyl-CoA; 4-Methylene-L-glutamine; Mesaconate; 2-Methylmaleate; trans-Aconitate; (R)-2-Methylmalate; (S)-2-Methylmalate; 2-Hydroxyglutarate; Propanoyl phosphate; L-threo-3-Methylaspartate; (S)-2-Acetolactate; L-erythro-3-Methylmalyl-CoA; 2-Methylfumaryl-CoA; L-threo-3-Methylmalate; Methyloxaloacetate; D-threo-3-Methylmalate; D-erythro-3-Methylmalate; Parapyruvate; 4-Hydroxy-4-methylglutamate; 4-Methylene-2-oxoglutarate; 4-Methyl-L-glutamate; 2-Hydroxyparaconate

The pathway described above: C5-Branched dibasic acid metabolism - Thermosulfidibacter takaii
KEGG pathway ttk00660
Class: Metabolism > Carbohydrate metabolism

[Related pathways]
  Glycolysis / Gluconeogenesis; Citrate cycle (TCA cycle); Alanine, aspartate and glutamate metabolism; Valine, leucine and isoleucine biosynthesis; Pyruvate metabolism; Propanoate metabolism; Nicotinate and nicotinamide metabolism
